Ligand: A0A3L6E1W8
Organism: Zea mays

Receptors in cell-cell communication lists:
- A0A1D6FM32: listed by PlantPhoneDB; from orthologs
- A0A1D6LZJ1: listed by PlantPhoneDB; from orthologs
- A0A1D6NRU5: listed by PlantPhoneDB; from orthologs
- A0A1D6NRU7: listed by PlantPhoneDB; from orthologs
- A0A317YKA7: listed by PlantPhoneDB; from orthologs
- A0A3L6DJF4: listed by PlantPhoneDB; from orthologs
- A0A3L6DW82: listed by PlantPhoneDB; from orthologs
- A0A3L6DZA6: listed by PlantPhoneDB; from orthologs
- A0A3L6E1T9: listed by PlantPhoneDB; from orthologs
- A0A3L6E6N0: listed by PlantPhoneDB; from orthologs
- A0A3L6EGJ2: listed by PlantPhoneDB; from orthologs
- A0A3L6EMP2: listed by PlantPhoneDB; from orthologs
- A0A3L6EZV6: listed by PlantPhoneDB; from orthologs
- B4FYT9: listed by PlantPhoneDB; from orthologs
- B6SST3: listed by PlantPhoneDB; from orthologs
- B6SZA0: listed by PlantPhoneDB; from orthologs
- B6U4I3: listed by PlantPhoneDB; from orthologs
- Bk2L4: listed by PlantPhoneDB; from orthologs
- Bk2L7: listed by PlantPhoneDB; from orthologs
- CesA-1: listed by PlantPhoneDB; from orthologs
- CesA-2: listed by PlantPhoneDB; from orthologs
- CesA-4: listed by PlantPhoneDB; from orthologs
- LOC100274698: listed by PlantPhoneDB; from orthologs
- LOC100285405: listed by PlantPhoneDB; from orthologs
- LOC103654439: listed by PlantPhoneDB; from orthologs
- LOC542624: listed by PlantPhoneDB; from orthologs
- Zm00001eb345740: listed by PlantPhoneDB; from orthologs